MapMan bin: Solute transport > carrier-mediated transport > DMT superfamily
Species: Oryza sativa Kitaake
Database: MapMan bin assignment (PLAZA 5.0)
Identifier: 24.2.1
Parent bin: Solute transport > carrier-mediated transport
Child terms with annotated genes: Solute transport > carrier-mediated transport > DMT superfamily > NST-TPT group (49); Solute transport > carrier-mediated transport > DMT superfamily > nucleobase cation transporter (UPS) (3); Solute transport > carrier-mediated transport > DMT superfamily > glutathione transporter (CLT) (3); Solute transport > carrier-mediated transport > DMT superfamily > solute transporter (NIPA) (12); Solute transport > carrier-mediated transport > DMT superfamily > solute transporter (UmamiT) (56); Solute transport > carrier-mediated transport > DMT superfamily > organic cation transporter (PUP) (14); Solute transport > carrier-mediated transport > DMT superfamily > solute transporter (TPPT) (7)

Solute transport > carrier-mediated transport > DMT superfamily > NST-TPT group (49):
- OsKitaake05g084500
- OsKitaake03g088800
- OsKitaake04g321200
- OsKitaake02g217000
- OsKitaake05g052400
- OsKitaake02g245800
- OsKitaake02g043550
- OsKitaake02g246200
- OsKitaake08g005400
- OsKitaake05g050800
- OsKitaake06g171509
- OsKitaake01g382500
- OsKitaake02g255200
- OsKitaake04g179200
- OsKitaake12g041000
- OsKitaake05g012200
- OsKitaake09g040600
- OsKitaake01g367500
- OsKitaake03g305600
- OsKitaake08g003700
- OsKitaake01g051200
- OsKitaake05g017000
- OsKitaake10g133800
- OsKitaake03g136800
- OsKitaake07g205800
- OsKitaake03g260450
- OsKitaake03g241374
- OsKitaake02g238300
- OsKitaake06g202300
- OsKitaake01g047100
- OsKitaake06g168600
- OsKitaake11g024200
- OsKitaake07g166300
- OsKitaake12g027900
- OsKitaake05g197400
- OsKitaake03g398200
- OsKitaake05g075400
- OsKitaake08g122300
- OsKitaake08g065900
- OsKitaake01g435400
- OsKitaake07g200100
- OsKitaake12g041300
- OsKitaake03g015600
- OsKitaake08g022700
- OsKitaake08g056400
- OsKitaake06g061800
- OsKitaake06g171500
- OsKitaake01g098400
- OsKitaake07g166600

Solute transport > carrier-mediated transport > DMT superfamily > nucleobase cation transporter (UPS) (3):
OsKitaake12g138300, OsKitaake12g138400, OsKitaake12g138600

Solute transport > carrier-mediated transport > DMT superfamily > glutathione transporter (CLT) (3):
- OsKitaake01g476700
- OsKitaake03g076100
- OsKitaake12g143700

Solute transport > carrier-mediated transport > DMT superfamily > solute transporter (NIPA) (12):
OsKitaake05g171000, OsKitaake11g063300, OsKitaake06g283100, OsKitaake01g417600, OsKitaake04g322300, OsKitaake05g167000, OsKitaake02g187500, OsKitaake02g177600, OsKitaake04g097200, OsKitaake01g297500, OsKitaake05g224800, OsKitaake01g423900

Solute transport > carrier-mediated transport > DMT superfamily > solute transporter (UmamiT) (56):
- OsKitaake01g012400
- OsKitaake01g076100
- OsKitaake01g076200
- OsKitaake01g076300
- OsKitaake01g135800
- OsKitaake01g136100
- OsKitaake01g201500
- OsKitaake01g201700
- OsKitaake01g201800
- OsKitaake01g201900
- OsKitaake01g367700
- OsKitaake02g003100
- OsKitaake02g003200
- OsKitaake02g010900
- OsKitaake02g150300
- OsKitaake02g301600
- OsKitaake02g346900
- OsKitaake03g040000
- OsKitaake04g020100
- OsKitaake04g127600
- OsKitaake04g127800
- OsKitaake04g153200
- OsKitaake04g318100
- OsKitaake05g005000
- OsKitaake05g005101
- OsKitaake05g130101
- OsKitaake05g159700
- OsKitaake05g196900
- OsKitaake06g003200
- OsKitaake06g004300
- OsKitaake06g005200
- OsKitaake06g005300
- OsKitaake06g075700
- OsKitaake06g277400
- OsKitaake07g143600
- OsKitaake07g167300
- OsKitaake07g167400
- OsKitaake08g146100
- OsKitaake08g250800
- OsKitaake09g105600
- OsKitaake09g105700
- OsKitaake09g105800
- OsKitaake09g105900
- OsKitaake10g033600
- OsKitaake10g047801
- OsKitaake10g048500
- OsKitaake10g048600
- OsKitaake10g052600
- OsKitaake10g143500
- OsKitaake11g021200
- OsKitaake11g021300
- OsKitaake11g180300
- OsKitaake11g245700
- OsKitaake12g025400
- OsKitaake12g098900
- OsKitaake12g148015

Solute transport > carrier-mediated transport > DMT superfamily > organic cation transporter (PUP) (14):
- OsKitaake01g181500
- OsKitaake01g279600
- OsKitaake02g292400
- OsKitaake03g068500
- OsKitaake04g240700
- OsKitaake04g240800
- OsKitaake04g240900
- OsKitaake05g257900
- OsKitaake09g131600
- OsKitaake09g131701
- OsKitaake09g131800
- OsKitaake09g131901
- OsKitaake09g188300
- OsKitaake09g195800

Solute transport > carrier-mediated transport > DMT superfamily > solute transporter (TPPT) (7):
OsKitaake09g162400, OsKitaake08g233500, OsKitaake06g255800, OsKitaake04g284700, OsKitaake05g178600, OsKitaake05g104200, OsKitaake05g178500
